L-homocysteine biosynthesis in Streptomyces glebosus

Class: Amino-acid biosynthesis. Proteins placed by automatic annotation (unreviewed entries).

Sub-pathway: L-homocysteine from S-adenosyl-L-homocysteine
Step 1 of 1: adenosylhomocysteinase (EC 3.13.2.1). Genes: ahcY (Sgleb_46020, A0A640T4J1)
  S-adenosyl-L-homocysteine + H2O = L-homocysteine + adenosine [RHEA:21708]
